Organism: Veillonella denticariosi JCM 15641. Proteins placed by automatic annotation (unreviewed entries).

Sub-pathway: (S)-malate from fumarate
Step 1 of 1: fumarate hydratase (EC 4.2.1.2). Genes: fumC (VEHSUH05_03945, A0A2S7ZAB5)
  (S)-malate = fumarate + H2O [RHEA:12460]

Pathway: tricarboxylic acid cycle (carbohydrate metabolism) in Veillonella denticariosi JCM 15641.
